A KEGG organism pathway
Organism: Companilactobacillus crustorum (Prokaryotes > Bacteria > Bacilli > Companilactobacillus)
Genes are placed on KEGG's reference pathway by orthology. The organism may not use every step.

## Reactions
* D-Glucose 1-phosphate => UDP-glucose. UTP + D-Glucose 1-phosphate <=> Diphosphate + UDP-glucose (R00289, EC 2.7.7.9). Catalysed by UTP--glucose-1-phosphate uridylyltransferase: BI355_1685.
* D-Ribulose 5-phosphate <=> D-Xylulose 5-phosphate (R01529, EC 5.1.3.1). Catalysed by ribulose-phosphate 3-epimerase: BI355_0845.

Name of this pathway: Pentose and glucuronate interconversions - Companilactobacillus crustorum
KEGG pathway lct00040
Class: Metabolism > Carbohydrate metabolism
